A KEGG organism pathway
Organism: Bidens hawaiensis (Eukaryotes > Plants > Eudicots > Daisy family)
Genes are placed on KEGG's reference pathway by orthology. The organism may not use every step.
Only part of this genome's gene assignments is listed here.

## Reactions
  Propanoyl-CoA <=> Propenoyl-CoA. Propanoyl-CoA + Oxygen <=> Propenoyl-CoA + Hydrogen peroxide (R12356, EC 1.3.3.6). Catalysed by acyl-CoA oxidase: 143596285, 143617073, 143620552.
  Propenoyl-CoA <=> 3-Hydroxypropionyl-CoA. 3-Hydroxypropionyl-CoA <=> Propenoyl-CoA + H2O (R03045, EC 4.2.1.17). Catalysed by enoyl-CoA hydratase: 143573218.
  3-Hydroxypropionyl-CoA => 3-Hydroxypropanoate. 3-Hydroxypropanoate + CoA <=> 3-Hydroxypropionyl-CoA + H2O (R03158, EC 3.1.2.4). Catalysed by 3-hydroxyisobutyryl-CoA hydrolase: 143543747, 143544396, 143544715, 143546926, 143553979, 143557795, 143568380, 143571574, 143575225, 143585233, 143586095, 143592942, 143594631, 143595751, 143599080, 143621168, 143631347.
  Thiamin diphosphate + 2-Oxobutanoate => 2-(alpha-Hydroxypropyl)thiamine diphosphate. 2-Oxobutanoate + Thiamin diphosphate <=> 2-(alpha-Hydroxypropyl)thiamine diphosphate + CO2 (R10996, EC 1.2.4.4). Catalysed by 2-oxoisovalerate dehydrogenase E1 component subunit alpha: 143536619, 143555457, 143557772, 143575517, 143604619; 2-oxoisovalerate dehydrogenase E1 component subunit beta: 143564063.
  2-(alpha-Hydroxypropyl)thiamine diphosphate + Enzyme N6-(lipoyl)lysine <=> Enzyme N6-(S-propyldihydrolipoyl)lysine + Thiamin diphosphate (R10997, EC 1.2.4.4). Catalysed by 2-oxoisovalerate dehydrogenase E1 component subunit alpha: 143536619, 143555457, 143557772, 143575517, 143604619; 2-oxoisovalerate dehydrogenase E1 component subunit beta: 143564063.
  Enzyme N6-(S-propyldihydrolipoyl)lysine => Enzyme N6-(dihydrolipoyl)lysine + Propanoyl-CoA. Propanoyl-CoA + Enzyme N6-(dihydrolipoyl)lysine <=> CoA + Enzyme N6-(S-propyldihydrolipoyl)lysine (R10998, EC 2.3.1.168). Catalysed by 2-oxoisovalerate dehydrogenase E2 component (dihydrolipoyl transacylase): 143560756.
  Enzyme N6-(dihydrolipoyl)lysine => Enzyme N6-(lipoyl)lysine. Enzyme N6-(dihydrolipoyl)lysine + NAD+ <=> Enzyme N6-(lipoyl)lysine + NADH + H+ (R07618, EC 1.8.1.4). Catalysed by dihydrolipoyl dehydrogenase: 143583516.
  Acetyl-CoA => Malonyl-CoA. ATP + Acetyl-CoA + HCO3- <=> ADP + Orthophosphate + Malonyl-CoA (R00742, EC 6.4.1.2). Catalysed by acetyl-CoA carboxylase biotin carboxyl carrier protein: 143558507.
  Malonyl-CoA => Acetyl-CoA. Malonyl-CoA <=> Acetyl-CoA + CO2 (R00233, EC 4.1.1.9). Catalysed by malonyl-CoA decarboxylase: 143531379.
  Succinate <=> Succinyl-CoA. GTP + Succinate + CoA <=> GDP + Orthophosphate + Succinyl-CoA (R00432, EC 6.2.1.4). Catalysed by succinyl-CoA synthetase beta subunit: 143595805, 143600193.
  2-Hydroxybutanoic acid <=> 2-Oxobutanoate. 2-Hydroxybutanoic acid + NAD+ <=> 2-Oxobutanoate + NADH + H+ (R01000, EC 1.1.1.27). Catalysed by L-lactate dehydrogenase: 143557641, 143634282.

Name of this pathway: Propanoate metabolism - Bidens hawaiensis
KEGG pathway bhw00640
Class: Metabolism > Carbohydrate metabolism
